One subsystem of AGORA2 Acidobacterium capsulatum ATCC 51196, a genome-scale metabolic model of Acidobacterium capsulatum ATCC 51196, version 2.01: 22 reactions and 21 genes.

1. alcohol dehydrogenase (ethanol), EC 1.1.1.1, 1.1.1.71
   Ethanol + NAD+ <-> Acetaldehyde + H+ + NADH  (cytosol)
   Genes: ACP_RS16720 or ACP_RS01010 or ACP_RS08465 or ACP_RS07090 or ACP_RS15675

2. Aldehyde Dehydrogenase (Acetaldehyde, NAD), EC 1.2.1.3, 1.2.1.5
   Acetaldehyde + H2O + NAD+ -> Acetate + 2 H+ + NADH  (cytosol)
   Genes: ACP_RS16660

3. Acetyl Coenzyme A Synthetase, EC 6.2.1.1
   Acetate + ATP + CoA -> Acetyl-CoA + AMP + Diphosphate  (cytosol)
   Genes: ACP_RS13390

4. Enolase, EC 4.2.1.11
   D-Glycerate 2-phosphate <-> H2O + Phosphoenolpyruvate  (cytosol)
   Genes: ACP_RS01485

5. Pyruvate Kinase, EC 2.7.1.40
   ADP + H+ + Phosphoenolpyruvate -> ATP + Pyruvate  (cytosol)
   Genes: ACP_RS09015

6. aldose 1-epimerase (glucose), reversible, EC 5.1.3.3
   beta D-glucose <-> D-glucose  (cytosol)
   Genes: ACP_RS05360

7. Hexokinase (D-Glucose:ATP), EC 2.7.1.1, 2.7.1.2
   ATP + D-glucose -> ADP + D-Glucose 6-phosphate + H+  (cytosol)
   Genes: ACP_RS10860 or ACP_RS03800

8. alpha-D-Glucose 6-phosphate ketol-isomerase, EC 5.3.1.9
   D-Glucose 6-phosphate <-> beta-D-glucose 6-phosphate  (cytosol)
   Genes: ACP_RS04950

9. beta-D-Glucose 6-phosphate ketol-isomerase, EC 5.3.1.9
   beta-D-glucose 6-phosphate <-> D-Fructose 6-phosphate  (cytosol)
   Genes: ACP_RS04950

10. Phosphofructokinase, EC 2.7.1.11
   ATP + D-Fructose 6-phosphate -> ADP + D-Fructose 1,6-bisphosphate + H+  (cytosol)
   Genes: ACP_RS00630

11. Glucose-6-Phosphate Isomerase, EC 5.3.1.9
   D-Glucose 6-phosphate <-> D-Fructose 6-phosphate  (cytosol)
   Genes: ACP_RS04950

12. Phosphoglucomutase, EC 5.4.2.2, 5.4.2.5, 5.4.2.8
   D-Glucose 1-phosphate <-> D-Glucose 6-phosphate  (cytosol)

13. glucose-1-phosphate adenylyltransferase, EC 2.7.7.27
   ATP + D-Glucose 1-phosphate + H+ -> ADP alpha-D-glucoside(2-) + Diphosphate  (cytosol)
   Genes: ACP_RS09060 and unknown gene

14. ATPD-glucose 6-phosphotransferase, EC 2.7.1.1
   ATP + beta D-glucose -> ADP + beta-D-glucose 6-phosphate + H+  (cytosol)
   Genes: ACP_RS10860 or ACP_RS03800

15. pyruvate dehydrogenase (dihydrolipoamide dehydrogenase), EC 1.8.1.4
   dihydrolipoamide + NAD+ -> H+ + lipoamide + NADH  (cytosol)
   Genes: ACP_RS13610

16. Phosphofructokinase, EC 2.7.1.11
   ATP + D-Tagatose 6-phosphate -> ADP + H+ + D-Tagatose 1,6-biphosphate  (cytosol)
   Genes: ACP_RS00630

17. Phosphoglycerate Mutase, EC 5.4.2.1, 5.4.2.11, 5.4.2.12
   D-Glycerate 2-phosphate <-> 3-Phospho-D-glycerate  (cytosol)
   Genes: ACP_RS01495

18. Phosphoglycerate Kinase, EC 2.7.2.3
   3-Phospho-D-glycerate + ATP <-> 3-Phospho-D-glyceroyl phosphate + ADP  (cytosol)
   Genes: ACP_RS03045

19. Acylphosphatase, EC 3.6.1.7
   3-Phospho-D-glyceroyl phosphate + H2O -> 3-Phospho-D-glycerate + H+ + phosphate  (cytosol)
   Genes: ACP_RS13680

20. Glyceraldehyde-3-Phosphate Dehydrogenase, EC 1.2.1.12, 1.2.1.59
   Glyceraldehyde 3-phosphate + NAD+ + phosphate <-> 3-Phospho-D-glyceroyl phosphate + H+ + NADH  (cytosol)
   Genes: ACP_RS03035

21. Triose-Phosphate Isomerase, EC 5.3.1.1
   Dihydroxyacetone phosphate <-> Glyceraldehyde 3-phosphate  (cytosol)
   Genes: ACP_RS03060

22. D-Glyceraldehyde:NAD+ Oxidoreductase Ec:1.2.1.3
   D-Glyceraldehyde + H2O + NAD+ <-> D-glycerate + 2 H+ + NADH  (cytosol)
   Genes: ACP_RS16660

Genes: ACP_RS13390, ACP_RS13680, ACP_RS16720, ACP_RS01010, ACP_RS08465, ACP_RS07090, ACP_RS15675, ACP_RS16660, ACP_RS01485, ACP_RS04950, ACP_RS05360, ACP_RS03035, ACP_RS09060, ACP_RS10860, ACP_RS03800, ACP_RS13610, ACP_RS00630, ACP_RS03045, ACP_RS01495, ACP_RS09015, ACP_RS03060

Subsystem: Glycolysis/gluconeogenesis